# Protein export - Cucumis melo (muskmelon)
KEGG pathway cmo03060
Organism: Cucumis melo (muskmelon) (Eukaryotes > Plants > Eudicots > Cucumber family)
Projected from a reference pathway through KEGG orthologs, so not all of it need apply to this organism.
Class: Genetic Information Processing > Folding, sorting and degradation

The protein export is the active transport of proteins from the cytoplasm to the exterior of the cell, or to the periplasmic compartment in Gram-negative bacteria. The sec dependent pathway is the general protein export system that transports newly synthesized proteins into or across the cell membrane. The translocation channel is formed from a conserved trimeric membrane protein complex, called the Sec61/SecY complex. The twin-arginine translocation (Tat) pathway is another protein transport system that transports folded proteins in bacteria, archaea, and chloroplasts. Many Tat systems comprise three functionally different membrane proteins, TatA, TatB, and TatC, but TatA and TatE seem to have overlapping functions, with TatA having by far the more important role.

Genes
  103493095: mitochondrial inner membrane protein OXA1 [K03217]
  103487737: ALBINO3-like protein 1, chloroplastic isoform X1 [K03217]
  103497171: inner membrane protein PPF-1, chloroplastic isoform X1 [K03217]
  103493129: protein translocase subunit SECA2, chloroplastic isoform X1 [K03070; EC 7.4.2.8]
  103488832: protein translocase subunit SecA, chloroplastic isoform X1 [K03070; EC 7.4.2.8]
  103500903: signal recognition particle 54 kDa protein, chloroplastic [K03106; EC 3.6.5.4]
  103494661: signal recognition particle 54 kDa protein 2 [K03106; EC 3.6.5.4]
  103483298: cell division protein FtsY homolog, chloroplastic [K03110]
  103504391: uncharacterized protein LOC103504391 [K10956]
  103501823: uncharacterized protein LOC103501823 [K10956]
  103493235: uncharacterized protein LOC103493235 [K10956]
  103486806: uncharacterized protein LOC103486806 [K10956]
  103487300: preprotein translocase subunit SCY1, chloroplastic [K10956]
  103501938: protein transport protein Sec61 subunit beta [K09481]
  103483120: protein transport protein Sec61 subunit beta [K09481]
  103484504: protein transport protein Sec61 subunit gamma [K07342]
  103502319: protein transport protein Sec61 subunit gamma-like [K07342]
  103491796: protein transport protein Sec61 subunit gamma-like [K07342]
  103492034: uncharacterized protein LOC103492034 [K12275]
  103484128: dnaJ protein ERDJ2A [K09540]
  103482828: luminal-binding protein 5 [K09490; EC 5.6.1.10]
  103491251: signal recognition particle 9 kDa protein [K03109]
  103487869: signal recognition particle 14 kDa protein [K03104]
  103488920: uncharacterized protein LOC103488920 [K03108]
  103491982: uncharacterized protein LOC103491982 isoform X1 [K03107]
  103483920: signal recognition particle 19 kDa protein [K03105]
  103493693: uncharacterized protein LOC103493693 [K13431]
  103488993: uncharacterized protein LOC103488993 [K12272]
  103499051: ATPase GET3A [K01551; EC 7.3.2.7, 7.3.-.-]
  103489453: ATPase GET3B isoform X2 [K01551; EC 7.3.2.7, 7.3.-.-]
  103498774: protein GET4 [K23387]
  103496538: ubiquitin-like domain-containing protein CIP73 isoform X1 [K23390]
  103487587: uncharacterized protein LOC103487587 isoform X1 [K16365]
  103490650: protein GET1 [K22384]
  103493461: uncharacterized protein LOC103493461 [K27164]
  103492233: sec-independent protein translocase protein TATA, chloroplastic [K03116]
  103489323: sec-independent protein translocase protein TATC, chloroplastic [K03118]
  103501565: chloroplast processing peptidase [K03100; EC 3.4.21.89]
  103504090: chloroplast processing peptidase-like [K03100; EC 3.4.21.89]
  103487929: thylakoidal processing peptidase 1, chloroplastic-like [K03100; EC 3.4.21.89]
  103493506: thylakoidal processing peptidase 1, chloroplastic-like [K03100; EC 3.4.21.89]
  103488895: signal peptidase complex subunit 1-like [K12946; EC 3.4.-.-]
  103501424: signal peptidase complex subunit 2 [K12947; EC 3.4.-.-]
  103495199: signal peptidase complex subunit 3B [K12948; EC 3.4.-.-]
  103492185: signal peptidase complex subunit 3B-like [K12948; EC 3.4.-.-]
  103499792: uncharacterized protein LOC103499792 [K13280; EC 3.4.21.89]
  103497334: uncharacterized protein LOC103497334 [K13280; EC 3.4.21.89]
  103494709: uncharacterized protein LOC103494709 [K13280; EC 3.4.21.89]
  103503147: uncharacterized protein LOC103503147 isoform X1 [K09647; EC 3.4.21.-]
  103484382: mitochondrial inner membrane protease subunit 1-like [K09647; EC 3.4.21.-]
  103486302: uncharacterized protein LOC103486302 isoform X1 [K09648; EC 3.4.21.-]
